# beta-Alanine metabolism - Rhodococcus antarcticus
KEGG pathway rant00410
Organism: Rhodococcus antarcticus (Prokaryotes > Bacteria > Actinomycetota > Rhodococcus)
Derived from the reference map by orthology, which does not show that the pathway is active here.
Class: Metabolism > Metabolism of other amino acids

Reactions:
  Propenoyl-CoA <=> 3-Hydroxypropionyl-CoA. 3-Hydroxypropionyl-CoA <=> Propenoyl-CoA + H2O (R03045, EC 4.2.1.17). Catalysed by enoyl-CoA hydratase: RHODO2019_02045; 3-hydroxyacyl-CoA dehydrogenase / enoyl-CoA hydratase / 3-hydroxybutyryl-CoA epimerase: RHODO2019_05760.
  3-Oxopropanoate => Acetyl-CoA. 3-Oxopropanoate + CoA + NAD+ <=> Acetyl-CoA + CO2 + NADH + H+ (R00705, EC 1.2.1.18, 1.2.1.27). Catalysed by malonate-semialdehyde dehydrogenase (acetylating) / methylmalonate-semialdehyde dehydrogenase: RHODO2019_16630.
  3-Oxopropanoate => Acetyl-CoA. 3-Oxopropanoate + CoA + NADP+ <=> Acetyl-CoA + CO2 + NADPH + H+ (R00706, EC 1.2.1.18). Catalysed by malonate-semialdehyde dehydrogenase (acetylating) / methylmalonate-semialdehyde dehydrogenase: RHODO2019_16630.
  beta-Alanine => Pantothenate. ATP + (R)-Pantoate + beta-Alanine <=> AMP + Diphosphate + Pantothenate (R02473, EC 6.3.2.1). Catalysed by pantoate--beta-alanine ligase: panC (RHODO2019_14915).
  L-Aspartate => beta-Alanine. L-Aspartate <=> beta-Alanine + CO2 (R00489, EC 4.1.1.11, 4.1.1.15). Catalysed by aspartate 1-decarboxylase: RHODO2019_14910; glutamate decarboxylase: RHODO2019_16565.
  3-Aminopropanal => beta-Alanine. 3-Aminopropanal + NAD+ + H2O <=> beta-Alanine + NADH + H+ (R00904, EC 1.2.1.3). Catalysed by aldehyde dehydrogenase (NAD+): RHODO2019_02855.
  4-Aminobutyraldehyde => 4-Aminobutanoate. 4-Aminobutyraldehyde + NAD+ + H2O <=> 4-Aminobutanoate + NADH + H+ (R02549, EC 1.2.1.3). Catalysed by aldehyde dehydrogenase (NAD+): RHODO2019_02855.
  1,3-Diaminopropane => 3-Aminopropanal. 1,3-Diaminopropane + Oxygen + H2O <=> 3-Aminopropanal + Ammonia + Hydrogen peroxide (R03139, EC 1.4.3.21). Catalysed by primary-amine oxidase: RHODO2019_19000.
